# glycolysis > cytosolic branch > UGPase

Organism: Physcomitrium patens
Source: MapMan bin assignment (MapMan 3, cosmoss V1.6)

Genes assigned to this bin (6):
- Pp1s104_141V6.1
- Pp1s13_205V6.1
- Pp1s283_22V6.1
- Pp1s283_22V6.2
- Pp1s39_82V6.1
- Pp1s49_79V6.1

Identifier: 4.1.1
Parent bin: glycolysis > cytosolic branch
